Organism: Elaeis guineensis
Source: MapMan bin assignment (PLAZA 5.0)

Genes assigned to this bin (3):
- p5.00_sc00003_p0212
- p5.00_sc00096_p0002
- p5.00_sc00003_p0211

MapMan bin: Cell cycle organisation > mitosis and meiosis > sister chromatid separation > spindle assembly checkpoint machinery > checkpoint protein (MAD3/BUBR1)
Identifier: 13.3.4.5.5
Parent bin: Cell cycle organisation > mitosis and meiosis > sister chromatid separation > spindle assembly checkpoint machinery
